MapMan bin: Cell cycle organisation > DNA replication > initiation > GINS DNA replication fork maintenance complex > component PSF2
Species: Solanum lycopersicum
Database: MapMan bin assignment (PLAZA 5.0)
Identifier: 13.2.2.5.2
Parent bin: Cell cycle organisation > DNA replication > initiation > GINS DNA replication fork maintenance complex

Genes assigned to this bin (1):
- LOC101265438 (DNA replication complex GINS protein PSF2)
